Organism: Asparagus officinalis
Source: MapMan bin assignment (PLAZA 5.0)

Substrate adaptor of SCF E3 ubiquitin ligase complex (3):
evm.TU.AsparagusV1_03.1576.V1.1 evm.TU.AsparagusV1_05.3491.V1.1 evm.TU.AsparagusV1_01.57.V1.1

Regulator protein (2):
evm.TU.AsparagusV1_01.2220.V1.1, evm.TU.AsparagusV1_06.794.V1.1

MapMan bin: External stimuli response > light > UV-A/blue light > zeitlupe-mediated photoperception
Identifier: 26.1.2.3
Parent bin: External stimuli response > light > UV-A/blue light
Child terms with annotated genes: External stimuli response > light > UV-A/blue light > zeitlupe-mediated photoperception > substrate adaptor of SCF E3 ubiquitin ligase complex (ADO) (3); External stimuli response > light > UV-A/blue light > zeitlupe-mediated photoperception > regulator protein (GIGANTEA) (2)
